A KEGG organism pathway
Organism: Bacillus paralicheniformis (Prokaryotes > Bacteria > Bacilli > Bacillus)
Genes are placed on KEGG's reference pathway by orthology. The organism may not use every step.

## Genes
* tagO (BaLi_c37970): putative undecaprenyl-phosphate N-acetylglucosaminyl 1-phosphate transferase TagO [K02851; EC 2.7.8.33, 2.7.8.35]

The pathway described above: O-Antigen repeat unit biosynthesis - Bacillus paralicheniformis
KEGG pathway blh00542
Class: Metabolism > Glycan biosynthesis and metabolism
